Organism: Brassica oleracea
Source: MapMan bin assignment (PLAZA 5.0)

Genes assigned to this bin (2):
- BolC7t41277H
- BolC9t59133H

MapMan bin: Lipid metabolism > lipid degradation > triacylglycerol lipase activities > diacyl-/triacylglycerol lipase activities > lipase (LIP)
Identifier: 5.7.1.2.2
Parent bin: Lipid metabolism > lipid degradation > triacylglycerol lipase activities > diacyl-/triacylglycerol lipase activities
